Methionine biosynthesis in Haliangium ochraceum DSM 14365

Genome GCF_000024805.1 (Myxococcota); 5 of 10 orthologous groups present.

- ThrA, Homoserine dehydrogenase (COG0460; EC 1.1.1.3): HOCH_RS11015 (WP_012827402.1, 437 aa)
  (1) L-homoserine + NAD(+) = L-aspartate 4-semialdehyde + NADH + H(+). (2) L-homoserine + NADP(+) = L-aspartate 4-semialdehyde + NADPH + H(+)
- MetC, Cystathionine gamma-synthase (COG0626; EC 2.5.1.48): HOCH_RS16715 (WP_012828513.1, 395 aa), HOCH_RS25290 (WP_012830179.1, 412 aa), HOCH_RS25520 (WP_012830225.1, 450 aa), HOCH_RS33310 (WP_012831763.1, 390 aa)
  O-succinyl-L-homoserine + L-cysteine = L,L-cystathionine + succinate + H(+)
- MetH1, Methionine synthase I (cobalamin-dependent), methyltransferase domain (COG0646; EC 2.1.1.13): HOCH_RS23690 (WP_012829872.1, 643 aa), HOCH_RS26250 (WP_045119406.1, 1226 aa)
  (6S)-5-methyl-5,6,7,8-tetrahydrofolate + L-homocysteine = (6S)-5,6,7,8-tetrahydrofolate + L-methionine
- MetH2, Methionine synthase I, cobalamin-binding domain (COG1410; EC 2.1.1.13): HOCH_RS26250 (WP_045119406.1, 1226 aa)
  (6S)-5-methyl-5,6,7,8-tetrahydrofolate + L-homocysteine = (6S)-5,6,7,8-tetrahydrofolate + L-methionine
- MetK, S-adenosylmethionine synthetase (COG0192; EC 2.5.1.6): HOCH_RS21105 (WP_012829366.1, 406 aa)
  L-methionine + ATP + H2O = S-adenosyl-L-methionine + phosphate + diphosphate
Not found in this genome: MetA (COG1897), MET2 (COG2021), MET17 (COG2873), MetE (COG0620), MetK2 (COG1812)
